S-adenosyl-L-methionine biosynthesis in Indolivaga alginatilytica

Class: Amino-acid biosynthesis. Proteins placed by automatic annotation (unreviewed entries).

Sub-pathway: S-adenosyl-L-methionine from L-methionine
Step 1 of 1: methionine adenosyltransferase (EC 2.5.1.6). Genes: metK (CLV62_101142, A0A2V3PT21)
  L-methionine + ATP + H2O = S-adenosyl-L-methionine + phosphate + diphosphate [RHEA:21080]
